Pathway: Monobactam biosynthesis - Chlorobaculum tepidum
KEGG pathway cte00261
Organism: Chlorobaculum tepidum (Prokaryotes > Bacteria > Chlorobiota > Chlorobaculum)
Genes are placed on KEGG's reference pathway by orthology. The organism may not use every step.
Class: Metabolism > Biosynthesis of other secondary metabolites

Monobactams are beta-lactam antibiotics containing a monocyclic beta-lactam nucleus, which is structurally different from penicillin and cephalosporin core structures with another fused ring. This diagram shows biosynthesis of nocardicin A, a naturally occurring monobactam, via the pentapeptide formed by condensation of L-4-hydroxyphenylglycine (L-pHPG), L-arginine and L-serine. Other naturally occurring monobactams are also shown but the biosynthetic pathway is not yet fully characterized. Sulfazecin and other 3-aminomonobactamic acid derivatives are derived from serine or threonine, and tabtoxinine-beta-lactam is a phytotoxin. Aztreonam, a synthetic monobactam originally isolated as SQ 26,180 from Chromobacterium violaceum, is the first clinically used monobactam.

[Reactions]
- L-Aspartate => 4-Phospho-L-aspartate. ATP + L-Aspartate <=> ADP + 4-Phospho-L-aspartate (R00480, EC 2.7.2.4). Catalysed by aspartate kinase: lysC (CT0095); bifunctional aspartokinase / homoserine dehydrogenase 1: thrA (CT2030).
- Sulfate => Adenylyl sulfate. ATP + Sulfate <=> Diphosphate + Adenylyl sulfate (R00529, EC 2.7.7.4). Catalysed by sulfate adenylyltransferase: sat (CT0862).
- Pyruvate + L-Aspartate 4-semialdehyde => (2S,4S)-4-Hydroxy-2,3,4,5-tetrahydrodipicolinate. L-Aspartate 4-semialdehyde + Pyruvate <=> (2S,4S)-4-Hydroxy-2,3,4,5-tetrahydrodipicolinate + H2O (R10147, EC 4.3.3.7). Catalysed by 4-hydroxy-tetrahydrodipicolinate synthase: dapA (CT1624).
- (2S,4S)-4-Hydroxy-2,3,4,5-tetrahydrodipicolinate => 2,3,4,5-Tetrahydrodipicolinate. 2,3,4,5-Tetrahydrodipicolinate + NAD+ + H2O <=> (2S,4S)-4-Hydroxy-2,3,4,5-tetrahydrodipicolinate + NADH + H+ (R04198, EC 1.17.1.8). Catalysed by 4-hydroxy-tetrahydrodipicolinate reductase: dapB (CT1850).
- (2S,4S)-4-Hydroxy-2,3,4,5-tetrahydrodipicolinate => 2,3,4,5-Tetrahydrodipicolinate. 2,3,4,5-Tetrahydrodipicolinate + NADP+ + H2O <=> (2S,4S)-4-Hydroxy-2,3,4,5-tetrahydrodipicolinate + NADPH + H+ (R04199, EC 1.17.1.8). Catalysed by 4-hydroxy-tetrahydrodipicolinate reductase: dapB.

[Other genes on the map]
- asd (CT1928): aspartate-semialdehyde dehydrogenase [K00133; EC 1.2.1.11]

[Compounds on the reference map, across all species]
S-Adenosyl-L-methionine; Pyruvate; L-Aspartate; Sulfate; L-Arginine; L-Serine; L-Tyrosine; L-Threonine; Adenylyl sulfate; L-Aspartate 4-semialdehyde; Isonocardicin A; 3-(4-Hydroxyphenyl)pyruvate; Nocardicin E; Nocardicin A; 4-Phospho-L-aspartate; (S)-4-Hydroxymandelate; 4-Hydroxyphenylglyoxylate; 2,3,4,5-Tetrahydrodipicolinate; N-Acetyl-L-2-amino-6-oxopimelate; L-4-Hydroxyphenylglycine; SQ 26180; Nocardicin C; Isonocardicin C; Nocardicin G; (2S,4S)-4-Hydroxy-2,3,4,5-tetrahydrodipicolinate; C20911; C20912; C20913; C20914; C20915; C20916; Tabtoxin; Tabtoxinine-beta-lactam; Isotabtoxin; Tabtoxinine-delta-lactam; N1-Acetyl-tabtoxinine-beta-lactam; Sulfazecin; MM 42842; 3alpha-Hydroxy-3-aminoacylmonobactamic acid

[Related pathways]
- Alanine, aspartate and glutamate metabolism; Glycine, serine and threonine metabolism; Lysine biosynthesis; Phenylalanine, tyrosine and tryptophan biosynthesis
